UDP-α-D-galactose biosynthesis

Organism: Zea mays M37W
Source: MaizeGDB_E2P2_M37W E2P2 pathway table (computationally predicted pathway/genome database)

Steps:
1. UDP-α-D-glucose <=> UDP-α-D-galactose (EC 5.1.3.2; UDPGLUCEPIM-RXN)
   enzyme: UDP-glucose 4-epimerase, encoded by Zm00032ab017310, Zm00032ab044440, Zm00032ab101310, Zm00032ab323580, Zm00032ab333990

Genes (5): Zm00032ab017310, Zm00032ab044440, Zm00032ab101310, Zm00032ab323580, Zm00032ab333990

Identifier: PWY-7344
Synonyms: UDP-D-galactose biosynthesis
Pathway class: UDP-sugar Biosynthesis
Linked pathways: UDP-α-D-glucose -> UDP-α-D-glucose biosynthesis I
Evidence in the reference record: experimental

Summary (from the reference record of this pathway):
UDP-α-D-galactose is the activated form of D-galactopyranose. While it is often produced as an intermediate of galactose catabolism (see D-galactose degradation I (Leloir pathway)), this nucleotide sugar is also involved in the production of many types of polysaccharides, glycans, and glycoconjugates in both prokaryotes and eukaryotes. In prokaryotes, UDP-α-D-galactose is a common precursor for O-antigens and S-layer polysaccharides (see superpathway of UDP-glucose-derived O-antigen building blocks biosynthesis), protein glycosylation (see for example protein O-glycosylation (bacterial)) and cell wall polymers (see mycolyl-arabinogalactan-peptidoglycan complex biosynthesis). A few examples for eukaryotic polysaccharides whose biosynthesis requires UDP-α-D-galactose include xyloglucans (xyloglucan biosynthesis), glycolipids (galactolipid biosynthesis I), glycosaminoglycans (glycosaminoglycan-protein linkage region biosynthesis), glycoalkaloids (α-solanine/α-chaconine biosynthesis), fagopyritols (A series fagopyritols biosynthesis) and saponins (soybean saponin I biosynthesis).
